Phenylalanine, tyrosine and tryptophan biosynthesis - Candidatus Desulfofervidus auxilii
KEGG pathway daw00400
Organism: Candidatus Desulfofervidus auxilii (Prokaryotes > Bacteria > Thermodesulfobacteriota > Desulfofervidus)
The steps and any description are KEGG's general ones. This genome's genes are matched to them by orthology.
Only part of this genome's gene assignments is listed here.
Class: Metabolism > Amino acid metabolism

[Reactions]
  Chorismate <=> Prephenate (R01715, EC 5.4.99.5). Catalysed by chorismate mutase / prephenate dehydratase: HS1_000672.
  Prephenate => Phenylpyruvate. Prephenate <=> Phenylpyruvate + H2O + CO2 (R01373, EC 4.2.1.51). Catalysed by chorismate mutase / prephenate dehydratase: HS1_000672.
  Phenylpyruvate <=> L-Phenylalanine. L-Phenylalanine + 2-Oxoglutarate <=> Phenylpyruvate + L-Glutamate (R00694, EC 2.6.1.1). Catalysed by aspartate aminotransferase: HS1_001378; aspartate aminotransferase: HS1_000135.
  3-(4-Hydroxyphenyl)pyruvate <=> L-Tyrosine. L-Tyrosine + 2-Oxoglutarate <=> 3-(4-Hydroxyphenyl)pyruvate + L-Glutamate (R00734, EC 2.6.1.1). Catalysed by aspartate aminotransferase: HS1_001378; aspartate aminotransferase: HS1_000135.
  L-Arogenate => L-Phenylalanine. L-Arogenate <=> L-Phenylalanine + H2O + CO2 (R00691, EC 4.2.1.51). Catalysed by chorismate mutase / prephenate dehydratase: HS1_000672.
  6-Deoxy-5-ketofructose 1-phosphate + L-Aspartate 4-semialdehyde => 2-Amino-3,7-dideoxy-D-threo-hept-6-ulosonic acid. L-Aspartate 4-semialdehyde + 6-Deoxy-5-ketofructose 1-phosphate <=> 2-Amino-3,7-dideoxy-D-threo-hept-6-ulosonic acid + Hydroxypyruvaldehyde phosphate (R08568, EC 2.2.1.10). Catalysed by fructose-bisphosphate aldolase / 2-amino-3,7-dideoxy-D-threo-hept-6-ulosonate synthase: HS1_002354.
